Chorismate biosynthesis in Fusarium napiforme

Class: Metabolic intermediate biosynthesis. Proteins placed by automatic annotation (unreviewed entries).

Sub-pathway: chorismate from D-erythrose 4-phosphate and phosphoenolpyruvate
Step 1 of 7: 3-deoxy-7-phosphoheptulonate synthase (EC 2.5.1.54). Genes: FNAPI_10179 (A0A8H5MT78), FNAPI_6406 (A0A8H5N7E3)
  D-erythrose 4-phosphate + phosphoenolpyruvate + H2O = 7-phospho-2-dehydro-3-deoxy-D-arabino-heptonate + phosphate [RHEA:14717]
Step 6 of 7: 3-phosphoshikimate 1-carboxyvinyltransferase (EC 2.5.1.19); 3-dehydroquinate synthase (EC 4.2.3.4); 3-dehydroquinate dehydratase (EC 4.2.1.10); shikimate dehydrogenase (NADP(+)) (EC 1.1.1.25); shikimate kinase (EC 2.7.1.71). Genes: FNAPI_2715 (A0A8H5JZE4)
  3-phosphoshikimate + phosphoenolpyruvate = 5-O-(1-carboxyvinyl)-3-phosphoshikimate + phosphate [RHEA:21256]
  7-phospho-2-dehydro-3-deoxy-D-arabino-heptonate = 3-dehydroquinate + phosphate [RHEA:21968]
  3-dehydroquinate = 3-dehydroshikimate + H2O [RHEA:21096]
  shikimate + NADP(+) = 3-dehydroshikimate + NADPH + H(+) [RHEA:17737]
  shikimate + ATP = 3-phosphoshikimate + ADP + H(+) [RHEA:13121]
Step 7 of 7: chorismate synthase (EC 4.2.3.5). Genes: FNAPI_2871 (A0A8H5NFP6)
  5-O-(1-carboxyvinyl)-3-phosphoshikimate = chorismate + phosphate [RHEA:21020]

Not placed at a step:
Other members. Genes: FNAPI_29 (A0A8H5KA14)
